# Selenocompound metabolism - Rahnella victoriana
KEGG pathway rvc00450
Organism: Rahnella victoriana (Prokaryotes > Bacteria > Enterobacteria > Rahnella)
The steps and any description are KEGG's general ones. This genome's genes are matched to them by orthology.
Class: Metabolism > Metabolism of other amino acids

Reactions
- L-Selenocysteine => L-Alanine + Hydrogen selenide. L-Selenocysteine + Reduced acceptor <=> Hydrogen selenide + L-Alanine + Acceptor (R03599, EC 4.4.1.16). Catalysed by cysteine desulfurase / selenocysteine lyase: sufS (J9880_20850).
- L-Seryl-tRNA(Sec) + Selenophosphoric acid => L-Selenocysteinyl-tRNA(Sec). L-Seryl-tRNA(Sec) + Selenophosphoric acid <=> L-Selenocysteinyl-tRNA(Sec) + Orthophosphate (R08219, EC 2.9.1.1). Catalysed by L-seryl-tRNA(Ser) seleniumtransferase: J9880_05405.
- Selenate => Adenylyl selenate. ATP + Selenate <=> Diphosphate + Adenylyl selenate (R04929, EC 2.7.7.4). Catalysed by sulfate adenylyltransferase subunit 1: cysN (J9880_10910); sulfate adenylyltransferase subunit 2: cysD (J9880_10905).
- L-Selenocysteine => L-Selenocystathionine. O-Phosphorylhomoserine + L-Selenocysteine <=> L-Selenocystathionine + Orthophosphate (R04944, EC 2.5.1.48). Catalysed by cystathionine gamma-synthase: metB (J9880_07090).
- L-Selenocystathionine => Selenohomocysteine. L-Selenocystathionine + H2O <=> Selenohomocysteine + Ammonia + Pyruvate (R04941, EC 4.4.1.13). Catalysed by cysteine-S-conjugate beta-lyase: metC (J9880_10775); cysteine-S-conjugate beta-lyase: J9880_16120, J9880_18145.
- Selenohomocysteine => L-Selenomethionine. Selenohomocysteine + 5-Methyltetrahydropteroyltri-L-glutamate <=> L-Selenomethionine + Tetrahydropteroyltri-L-glutamate (R09365, EC 2.1.1.13, 2.1.1.14). Catalysed by 5-methyltetrahydrofolate--homocysteine methyltransferase: metH (J9880_06015); 5-methyltetrahydropteroyltriglutamate--homocysteine methyltransferase: metE (J9880_06405), J9880_22755.
- L-Selenomethionine => Methaneselenol. L-Selenomethionine + H2O <=> Methaneselenol + Ammonia + 2-Oxobutanoate (R04770, EC 4.4.1.11). Catalysed by methionine-gamma-lyase: J9880_08825.
- L-Selenomethionine => Selenomethionyl-tRNA(Met). ATP + L-Selenomethionine + tRNA(Met) <=> AMP + Diphosphate + Selenomethionyl-tRNA(Met) (R04773, EC 6.1.1.10). Catalysed by methionyl-tRNA synthetase: metG (J9880_16595).
- L-Selenocysteine => L-Selenocystathionine. O-Succinyl-L-homoserine + L-Selenocysteine <=> L-Selenocystathionine + Succinate (R04946, EC 2.5.1.48). Catalysed by cystathionine gamma-synthase: metB.
- Selenate => Selenite. Selenite + H2O + Ferricytochrome c <=> Selenate + Ferrocytochrome c (R07229, EC 1.97.1.9). Catalysed by Tat-targeted selenate reductase subunit YnfE: J9880_15195.
- Selenite => Hydrogen selenide. Hydrogen selenide + 3 NADP+ + 3 H2O <=> Selenite + 3 NADPH + 5 H+ (R03596, EC 1.8.1.9). Catalysed by thioredoxin reductase (NADPH): trxB (J9880_15165).
- Methylselenic acid => Methaneselenol. 2 NADPH + 2 H+ + Methylselenic acid <=> 2 NADP+ + 2 H2O + Methaneselenol (R09372, EC 1.8.1.9). Catalysed by thioredoxin reductase (NADPH): trxB.
